Complex: Predicted complex ENPP1-GUCD1-PLXND1-PTCH1 and others
Organism: Homo sapiens
Complex Portal accession: CPX-14269

Components:
- ENPP1 (Ectonucleotide pyrophosphatase/phosphodiesterase family member 1, UniProt P22413)
- ST8SIA6 (Alpha-2,8-sialyltransferase 8F, UniProt P61647)
- PTCH1 (Protein patched homolog 1, UniProt Q13635)
- GUCD1 (Protein GUCD1, UniProt Q96NT3)
- PLXND1 (Plexin-D1, UniProt Q9Y4D7)

hu.MAP: huMAP3_01952.1
Evidence: machine learning method evidence used in automatic assertion (ECO:0008004)